One subsystem of AGORA2 Rhizobium giardinii bv giardinii H152, a genome-scale metabolic model of Rhizobium giardinii bv giardinii H152, version 2.01: 56 reactions and 74 genes.

reaction | equation | compartment | EC | gene rule | PMID
2,3-Cyclic UMP 3-nucleotidohydrolase | 2,3-cyclic UMP(1-) + H2O → 3-UMP(2-) + H+ | cytosol | 3.1.4.16 | A3AY_RS0131720 | -
2,3-Cyclic CMP 3-nucleotidohydrolase | 2,3-Cyclic CMP + H2O → 3-cmp + H+ | cytosol | 3.1.4.16 | A3AY_RS0131720 | -
2,3-Cyclic AMP 3-nucleotidohydrolase | 2,3-Cyclic AMP + H2O → 3-AMP(2-) + H+ | cytosol | 3.1.4.16 | A3AY_RS0131720 | -
2,3-Cyclic GMP 3-nucleotidohydrolase | 2,3-Cyclic GMP + H2O → 3-GMP + H+ | cytosol | 3.1.4.16 | A3AY_RS0131720 | -
Adenylate Kinase | AMP + ATP ⇌ 2 ADP | cytosol | 2.7.4.3 | A3AY_RS0124180 or A3AY_RS0127095 | -
adenylate kinase (Inorganic triphosphate) | AMP + triphosphate(5-) ⇌ ADP + Diphosphate | cytosol | 2.7.4.3 | A3AY_RS0124180 or A3AY_RS0127095 | -
Adenylate Cyclase | ATP → 3,5-cyclic AMP(1-) + Diphosphate | cytosol | 4.6.1.1 | (A3AY_RS0111305 or A3AY_RS0132510 or A3AY_RS0128690 or A3AY_RS0106520 or A3AY_RS0132145 or A3AY_RS0117680 or A3AY_RS0101140 or A3AY_RS0112690 or A3AY_RS0130825 or A3AY_RS0129225 or A3AY_RS35520 or A3AY_RS0108660 or A3AY_RS0115190 or A3AY_RS0129485 or A3AY_RS0101940 or A3AY_RS0119490 or A3AY_RS38145 or A3AY_RS0111355 or A3AY_RS0121265 or A3AY_RS0113345 or A3AY_RS0132610 or A3AY_RS0129910 or A3AY_RS0106635 or A3AY_RS0113350 or A3AY_RS0107220 or A3AY_RS35620 or A3AY_RS0101020 or A3AY_RS0104060 or A3AY_RS0117710 or A3AY_RS38485 or A3AY_RS0125955 or A3AY_RS0104015 or A3AY_RS0117285 or A3AY_RS0115360 or A3AY_RS0130840 or A3AY_RS0102650 or A3AY_RS0116070) or (A3AY_RS0101020 or A3AY_RS0117710 or A3AY_RS0104060 or A3AY_RS38485 or A3AY_RS0106635 or A3AY_RS0113350 or A3AY_RS35620 or A3AY_RS0107220 or A3AY_RS0116070 or A3AY_RS0102650 or A3AY_RS0125955 or A3AY_RS0104015 or A3AY_RS0117285 or A3AY_RS0130840 or A3AY_RS0115360 or A3AY_RS0117680 or A3AY_RS0101140 or A3AY_RS0112690 or A3AY_RS0129225 or A3AY_RS0130825 or A3AY_RS35520 or A3AY_RS0111305 or A3AY_RS0132510 or A3AY_RS0128690 or A3AY_RS0106520 or A3AY_RS0132145 or A3AY_RS38145 or A3AY_RS0119490 or A3AY_RS0111355 or A3AY_RS0121265 or A3AY_RS0113345 or A3AY_RS0132610 or A3AY_RS0129910 or A3AY_RS0108660 or A3AY_RS0115190 or A3AY_RS0129485 or A3AY_RS0101940) | -
Adenylosuccinate Synthase | L-aspartate + GTP + IMP → N6-(1,2-Dicarboxyethyl)-AMP + GDP + 2 H+ + phosphate | cytosol | 6.3.4.4 | A3AY_RS0121930 | -
AMP nucleosidase | AMP + H2O → Adenine + alpha-D-Ribose 5-phosphate | cytosol | 3.2.2.4 | A3AY_RS0131310 | -
adenine deaminase | Adenine + H2O + H+ → Hypoxanthine + Ammonium | cytosol | 3.5.4.2 | A3AY_RS0117095 | -
hypoxanthine dehydrogenase | H2O + Hypoxanthine + NAD+ → H+ + NADH + Xanthine | cytosol | 1.17.1.4 | (A3AY_RS0129855 or A3AY_RS0116990) or (A3AY_RS0129850 or A3AY_RS0116995) or (A3AY_RS0116995 or A3AY_RS0129850) | -
Purine-Nucleoside Phosphorylase (Xanthosine) | phosphate + xanthosine ⇌ alpha-D-Ribose 1-phosphate + Xanthine | cytosol | 2.4.2.-, 2.4.2.1 | A3AY_RS0133760 or A3AY_RS0100630 | -
Purine-Nucleoside Phosphorylase (Adenosine) | Adenosine + phosphate ⇌ Adenine + alpha-D-Ribose 1-phosphate | cytosol | 2.4.2.1 | A3AY_RS0100630 or A3AY_RS0133760 | -
3, 5-Bisphosphate Nucleotidase | H2O + adenosine 3,5-bismonophosphate(4-) → AMP + phosphate | cytosol | 3.1.3.7, 3.1.3.97 | A3AY_RS0116310 | -
Cytidylate Kinase (CMP) | ATP + CMP ⇌ ADP + CDP | cytosol | 2.7.4.14, 2.7.4.25 | A3AY_RS0100315 | -
Nucleoside-Diphosphate Kinase (ATP:CDP) | ATP + CDP ⇌ ADP + CTP | cytosol | 2.7.4.6 | A3AY_RS0119670 | -
dCTP deaminase | CTP + H2O + H+ → Ammonium + UTP | cytosol | 3.5.4.13 | A3AY_RS0102155 | -
CTP Synthase (NH3) | ATP + Ammonium + UTP → ADP + CTP + 2 H+ + phosphate | cytosol | 6.3.4.2 | A3AY_RS0107870 | -
ribonucleoside-triphosphate reductase (CTP) | CTP + Reduced thioredoxin → dCTP + H2O + Oxidized thioredoxin | cytosol | 1.17.4.2 | - | -
dCTP deaminase | dCTP + H2O + H+ → dUTP + Ammonium | cytosol | 3.5.4.13 | A3AY_RS0102155 | -
Nucleoside-Diphosphate Kinase (ATP:dUDP) | ATP + dUDP ⇌ ADP + dUTP | cytosol | 2.7.4.6 | A3AY_RS0119670 | -
Nucleoside-Diphosphate Kinase (ATP:dCDP) | ATP + dCDP ⇌ ADP + dCTP | cytosol | 2.7.4.6 | A3AY_RS0119670 | -
Nucleoside-Diphosphate Kinase (ATP:UDP) | ATP + UDP ⇌ ADP + UTP | cytosol | 2.7.4.6 | A3AY_RS0119670 | -
Cytidylate Kinase (dCMP) | ATP + dCMP ⇌ ADP + dCDP | cytosol | 2.7.4.13, 2.7.4.14, 2.7.4.25 | A3AY_RS0100315 | -
Deoxyguanylate Kinase (dGMP:ATP) | ATP + dGMP ⇌ ADP + dGDP | cytosol | 2.7.4.12, 2.7.4.13, 2.7.4.8 | A3AY_RS0125170 or A3AY_RS0119585 | -
Nucleoside-Diphosphate Kinase (ATP:dGDP) | ATP + dGDP ⇌ ADP + dGTP | cytosol | 2.7.4.6 | A3AY_RS0119670 | -
Deoxyuridine Kinase (ATP:Deoxyuridine) | ATP + Deoxyuridine → ADP + dUMP + H+ | cytosol | 2.7.1.145, 2.7.1.21 | A3AY_RS0117155 | -
Thymidylate Synthase | dUMP + 5,10-Methylenetetrahydrofolate → 7,8-Dihydrofolate + dTMP | cytosol | 2.1.1.45 | A3AY_RS0103630 | -
DTMP Kinase | ATP + dTMP → ADP + dTDP | cytosol | 2.7.4.12, 2.7.4.13, 2.7.4.9 | A3AY_RS0106180 or A3AY_RS0103230 | -
Nucleoside-Diphosphate Kinase (ATP:dTDP) | ATP + dTDP ⇌ ADP + dTTP | cytosol | 2.7.4.6 | A3AY_RS0119670 | -
Deoxyuridine Phosphorylase | Deoxyuridine + phosphate ⇌ 2-Deoxy-D-ribose 1-phosphate + uracil | cytosol | 2.4.2.1, 2.4.2.2, 2.4.2.3, 2.4.2.4 | A3AY_RS0133760 or A3AY_RS0100630 | -
IMP Dehydrogenase | H2O + IMP + NAD+ → H+ + NADH + Xanthosine 5-phosphate | cytosol | 1.1.1.205 | A3AY_RS0111475 or A3AY_RS0133200 | -
GMP Synthase | ATP + L-glutamine + H2O + Xanthosine 5-phosphate → AMP + L-glutamate + GMP + 2 H+ + Diphosphate | cytosol | 6.3.5.2 | A3AY_RS0101285 | -
Guanylate Kinase (GMP:ATP) | ATP + GMP ⇌ ADP + GDP | cytosol | 2.7.4.8 | A3AY_RS0119585 or A3AY_RS0125170 | -
guanylate kinase (GMPdATP) | dATP + GMP ⇌ dADP + GDP | cytosol | 2.7.4.8 | A3AY_RS0125170 or A3AY_RS0119585 | -
Nucleoside-Diphosphate Kinase (ATP:dADP) | ATP + dADP ⇌ ADP + dATP | cytosol | 2.7.4.6 | A3AY_RS0119670 | -
ATP:AMP Phosphotransferase Ec:2.7.4.11 | ATP + dAMP(2-) ⇌ ADP + dADP | cytosol | 2.7.4.11 | A3AY_RS0127095 or A3AY_RS0124180 | -
5-Nucleotidase (GMP) | GMP + H2O → Guanosine + phosphate | cytosol | 3.1.3.5 | A3AY_RS0122395 | -
Guanosine ribohydrolase | Guanosine + H2O → Guanine + D-ribose | cytosol | 3.2.2.1 | A3AY_RS0101635 or A3AY_RS0122930 | -
5-Nucleotidase (XMP) | H2O + Xanthosine 5-phosphate → phosphate + xanthosine | cytosol | 3.1.3.5 | A3AY_RS0122395 | -
Xanthosine hydrolase | H2O + xanthosine → D-ribose + Xanthine | cytosol | 3.2.2.8 | A3AY_RS0122930 or A3AY_RS0101635 | -
Inosine hydrolase | H2O + Inosine → Hypoxanthine + D-ribose | cytosol | 3.2.2.8 | A3AY_RS0122930 or A3AY_RS0101635 | -
Nucleoside-Diphosphate Kinase (ATP:GDP) | ATP + GDP ⇌ ADP + GTP | cytosol | 2.7.4.6 | A3AY_RS0119670 | -
5-Nucleotidase (dAMP) | dAMP(2-) + H2O → 2-deoxyadenosine + phosphate | cytosol | 3.1.3.5, 3.1.3.89 | A3AY_RS0122395 | -
Deoxyadenosine Deaminase | 2-deoxyadenosine + H2O + H+ → Deoxyinosine + Ammonium | cytosol | 3.5.4.4 | A3AY_RS0100655 | -
5-Nucleotidase (AMP) | AMP + H2O → Adenosine + phosphate | cytosol | 3.1.3.5 | A3AY_RS0122395 | -
5-Nucleotidase (dGMP) | dGMP + H2O → Deoxyguanosine + phosphate | cytosol | 3.1.3.5, 3.1.3.89 | A3AY_RS0122395 | -
guanosine-3,5-bis(diphosphate) 3-diphosphatase | H2O + Guanosine 3,5-bis(diphosphate) → GDP + Diphosphate | cytosol | 3.1.7.2 | A3AY_RS0128900 or A3AY_RS0111295 or A3AY_RS0131415 | -
ribonucleoside-triphosphate reductase (ATP) | ATP + Reduced thioredoxin → dATP + H2O + Oxidized thioredoxin | cytosol | 1.17.4.2 | - | -
ribonucleoside-triphosphate reductase (GTP) | GTP + Reduced thioredoxin → dGTP + H2O + Oxidized thioredoxin | cytosol | 1.17.4.2 | - | -
Sulfate Adenylyltransferase | ATP + H+ + sulfate → 5-adenylyl sulfate(2-) + Diphosphate | cytosol | 2.7.7.4 | (A3AY_RS0126675 or A3AY_RS0130380) or (A3AY_RS0130375 or A3AY_RS0126670) | -
Adenylyl-Sulfate Kinase | 5-adenylyl sulfate(2-) + ATP → ADP + H+ + Phosphoadenosine phosphosulfate | cytosol | 2.7.1.25 | A3AY_RS0126670 | -
Thymidine Kinase (ATP:Thymidine) | ATP + Thymidine → ADP + dTMP + H+ | cytosol | 2.7.1.145, 2.7.1.21 | A3AY_RS0117155 | -
UMP Kinase | ATP + UMP ⇌ ADP + UDP | cytosol | 2.7.4.14, 2.7.4.22, 2.7.4.4 | - | -
ITPcytidine 5-phosphotransferase | Cytidine + ITP(3-) → CMP + H+ + IDP(3-) | cytosol | 2.7.4.14 | A3AY_RS0100315 | -
Nucleoside-Diphosphate Kinase (ATP:IDP) | ATP + IDP(3-) ⇌ ADP + ITP(3-) | cytosol | 2.7.4.6 | A3AY_RS0119670 | -

Subsystem: Nucleotide interconversion